# Phytohormone action > brassinosteroid > conjugation and degradation

Organism: Malus domestica
Source: MapMan bin assignment (PLAZA 5.0)

Phytohormone action > brassinosteroid > conjugation and degradation > steroid sulphotransferase (2):
- MD16G1055800
- MD16G1056100

Phytohormone action > brassinosteroid > conjugation and degradation > brassinosteroid hydroxylase (CYP72B) (2):
MD02G1037300, MD15G1177600

Phytohormone action > brassinosteroid > conjugation and degradation > brassinosteroid acyltransferase (PIZZA) (2):
- MD08G1058900
- MD15G1037500

Identifier: 11.3.3
Parent bin: Phytohormone action > brassinosteroid
Child terms with annotated genes: Phytohormone action > brassinosteroid > conjugation and degradation > steroid sulphotransferase (2); Phytohormone action > brassinosteroid > conjugation and degradation > brassinosteroid hydroxylase (CYP72B) (2); Phytohormone action > brassinosteroid > conjugation and degradation > brassinosteroid acyltransferase (PIZZA) (2)
